RNA biosynthesis > RNA polymerase II-dependent transcription > transcription initiation > TATA box-binding protein (TBP) regulation > NC2 regulator heterodimer > component alpha
Solanum lycopersicum, MapMan bin assignment (MapMan store resource 539)

Identifier: 15.3.3.6.1.1
Parent bin: RNA biosynthesis > RNA polymerase II-dependent transcription > transcription initiation > TATA box-binding protein (TBP) regulation > NC2 regulator heterodimer

Genes assigned to this bin (2):
- LOC101246965 (uncharacterized LOC101246965)
- Solyc11g072150
